Organism: Eragrostis curvula
Source: MapMan bin assignment (PLAZA 5.0)

Genes assigned to this bin (1):
- EJB05_12875

MapMan bin: Protein biosynthesis > ribosome biogenesis > small ribosomal subunit (SSU) > SSU processome > pre-40S ribosomal subunit nuclear assembly > assembly factor (FAP7)
Identifier: 17.1.3.2.1.15
Parent bin: Protein biosynthesis > ribosome biogenesis > small ribosomal subunit (SSU) > SSU processome > pre-40S ribosomal subunit nuclear assembly
